MapMan bin: Nutrient uptake > nitrogen assimilation > glutamate deamination
Species: Petunia axillaris
Database: MapMan bin assignment (PLAZA 5.0)
Identifier: 25.1.5
Parent bin: Nutrient uptake > nitrogen assimilation
Child terms with annotated genes: Nutrient uptake > nitrogen assimilation > glutamate deamination > glutamate dehydrogenase (6)

Nutrient uptake > nitrogen assimilation > glutamate deamination > glutamate dehydrogenase (6):
Peaxi162Scf00003g00482 Peaxi162Scf00073g00181 Peaxi162Scf00076g01042 Peaxi162Scf00087g00133 Peaxi162Scf00167g01019 Peaxi162Scf00304g00091
